Fructose and mannose metabolism in Ignisphaera aggregans (strain DSM 17230 / JCM 13409 / AQ1.S1)
Subsystem of Path2Models BMID000000140894, a genome-scale metabolic model of Ignisphaera aggregans (strain DSM 17230 / JCM 13409 / AQ1.S1). It holds 15 reactions and 18 genes.
The model assigns no subsystems; reactions are grouped by the KEGG pathway of their KEGG reaction, so a group may be only a fragment of its pathway. Arrows are two-way because the pipeline did not curate directions.

- D-fructofuranose 1,6-bisphosphate(4-) <=> D-glyceraldehyde 3-phosphate + glycerone phosphate in the intracellular. D-fructose-1,6-bisphosphate D-glyceraldehyde-3-phosphate-lyase (glycerone-phosphate-forming) (EC 4.1.2.13), encoded by Igag_0116 or Igag_0411 or MetaCyc_GHAH_428_MONOMER.
- glycerone phosphate <=> D-glyceraldehyde 3-phosphate in the intracellular. D-glyceraldehyde-3-phosphate aldose-ketose-isomerase (EC 5.3.1.1), encoded by Igag_0117 or MetaCyc_GHAH_127_MONOMER.
- D-glyceraldehyde + glycerone phosphate <=> D-fructofuranose 1-phosphate(2-) in the intracellular. D-Fructose 1-phosphate D-glyceraldehyde-3-phosphate-lyase (EC 4.1.2.13), encoded by Igag_0116 or Igag_0411 or MetaCyc_GHAH_428_MONOMER.
- (S)-lactaldehyde + glycerone phosphate <=> L-fuculose 1-phosphate(2-) in the intracellular. L-Fuculose-1-phosphate lactaldehyde-lyase (EC 4.1.2.17), encoded by Igag_1282 or Igag_1569.
- H2O + D-fructofuranose 1,6-bisphosphate(4-) <=> beta-D-fructofuranose 6-phosphate(2-) + phosphate in the intracellular. D-Fructose-1,6-bisphosphate 1-phosphohydrolase (EC 3.1.3.11), encoded by Igag_0116 or MetaCyc_GHAH_126_MONOMER.
- H(+) + ADP + beta-D-fructofuranose 6-phosphate(2-) <=> beta-D-fructofuranose + ATP in the intracellular. ATP:D-fructose 6-phosphotransferase (EC 2.7.1.1, 2.7.1.4), encoded by Igag_0347.
- alpha-D-glucose <=> beta-D-fructofuranose in the intracellular. alpha-D-Glucose aldose-ketose-isomerase (EC 5.3.1.5), encoded by Igag_0346 or Igag_0943.
- beta-D-fructofuranose 6-phosphate(2-) <=> D-mannopyranose 6-phosphate(2-) in the intracellular. D-mannose-6-phosphate aldose-ketose-isomerase (EC 5.3.1.8), encoded by Igag_1540 or MetaCyc_GHAH_1582_MONOMER.
- alpha-D-mannose 1-phosphate(2-) <=> D-mannopyranose 6-phosphate(2-) in the intracellular. D-mannose 6-phosphate 1,6-phosphomutase (EC 5.4.2.8), encoded by Igag_1229.
- H(+) + D-fructofuranose 1,6-bisphosphate(4-) + ADP <=> ATP + beta-D-fructofuranose 6-phosphate(2-) in the intracellular. ATP:D-fructose-6-phosphate 1-phosphotransferase (EC 2.7.1.11), encoded by Igag_0116.
- H(+) + D-fructofuranose 1,6-bisphosphate(4-) + phosphate <=> diphosphate(3-) + beta-D-fructofuranose 6-phosphate(2-) in the intracellular. diphosphate:D-fructose-6-phosphate 1-phosphotransferase (EC 2.7.1.90), encoded by Igag_0116.
- H(+) + GTP + alpha-D-mannose 1-phosphate(2-) <=> diphosphate(3-) + GDP-alpha-D-mannose in the intracellular. GTP:alpha-D-mannose-1-phosphate guanylyltransferase (EC 2.7.7.13), encoded by Igag_0384.
- H(+) + GDP-alpha-D-mannose + phosphate <=> H(+) + GDP(2-) + alpha-D-mannose 1-phosphate(2-) in the intracellular. GDP:D-mannose-1-phosphate guanylyltransferase (EC 2.7.7.22), encoded by Igag_0384.
- H(+) + L-rhamnulose 1-phosphate(2-) + ADP <=> L-rhamnulose + ATP in the intracellular. ATP:L-rhamnulose 1-phosphotransferase (EC 2.7.1.5), encoded by Igag_1624 or MetaCyc_GHAH_1666_MONOMER.
- L-fuculose <=> L-fucose in the intracellular. L-fucose aldose-ketose-isomerase (EC 5.3.1.25, 5.3.1.3), encoded by MetaCyc_GHAH_1664_MONOMER.

Genes: Igag_0116, Igag_0411, MetaCyc_GHAH_428_MONOMER, Igag_0117, MetaCyc_GHAH_127_MONOMER, MetaCyc_GHAH_126_MONOMER, Igag_0346, Igag_0943, Igag_0347, Igag_1540, MetaCyc_GHAH_1582_MONOMER, Igag_1229, Igag_0384, Igag_1624, MetaCyc_GHAH_1666_MONOMER, Igag_1282, Igag_1569, MetaCyc_GHAH_1664_MONOMER